# Vesicle trafficking > post-Golgi trafficking > target membrane fusion > membrane fusion complexes > R-type SNARE longin components

Organism: Setaria italica
Source: MapMan bin assignment (PLAZA 5.0)

Vesicle trafficking > post-Golgi trafficking > target membrane fusion > membrane fusion complexes > R-type SNARE longin components > VAMP7-group component (9):
Seita.9G528300, Seita.2G097000, Seita.2G071400, Seita.6G243100, Seita.3G407800, Seita.1G355600, Seita.9G049300, Seita.4G056200, Seita.6G002200

Vesicle trafficking > post-Golgi trafficking > target membrane fusion > membrane fusion complexes > R-type SNARE longin components > YKT6-group component (1):
Seita.5G393100

Vesicle trafficking > post-Golgi trafficking > target membrane fusion > membrane fusion complexes > R-type SNARE longin components > SEC22-group component (2):
Seita.5G005300, Seita.5G257600

Identifier: 22.3.5.1.5
Parent bin: Vesicle trafficking > post-Golgi trafficking > target membrane fusion > membrane fusion complexes
Child terms with annotated genes: Vesicle trafficking > post-Golgi trafficking > target membrane fusion > membrane fusion complexes > R-type SNARE longin components > VAMP7-group component (9); Vesicle trafficking > post-Golgi trafficking > target membrane fusion > membrane fusion complexes > R-type SNARE longin components > YKT6-group component (1); Vesicle trafficking > post-Golgi trafficking > target membrane fusion > membrane fusion complexes > R-type SNARE longin components > SEC22-group component (2)
